2025493.29 (emmamglass/ProbioticsAndWomensHealth): Lysine degradation
Organism: Blautia hominis
3 reactions and 3 genes.
The model file names no subsystems; reactions are grouped by the subsystem or pathway that their identifiers have in BiGG, VMH, KEGG or MetaCyc, so a group may be only a fragment of its pathway.
Gene identifiers with a prefix, such as byl:A4V09_11595, appear to be sequence matches in KEGG and can belong to other species.

1. Crotonyl-Coa Reductase (Nad+), EC 1.3.1.44, 1.3.8.1
   NAD + Butyryl-CoA <-> NADH + H+ + Crotonyl-CoA  (cytosol)
   Genes: byl:A4V09_11595

2. L-Lysine 2,3-aminomutase, EC 5.4.3.2
   L-Lysine <-> L-beta-Lysine  (cytosol)
   Genes: byl:A4V09_17530

3. L-3-Aminobutyryl-CoA ammonia-lyase, EC 4.3.1.14
   L-3-Aminobutyryl-CoA -> NH3 + Crotonyl-CoA  (cytosol)
   Genes: sth:STH63